MapMan bin: Solute transport > carrier-mediated transport > CPA superfamily > CPA-1 family > proton:cation antiporter (NHX)
Species: Lotus japonicus
Database: MapMan bin assignment (MapMan store resource 543)
Identifier: 24.2.8.1.1
Parent bin: Solute transport > carrier-mediated transport > CPA superfamily > CPA-1 family

Genes assigned to this bin (5):
lotjagi1g1v0777200, lotjagi4g1v0346500, lotjagi5g1v0216900, lotjagi6g1v0151400, lotjagi6g1v0278200
